L-cysteine biosynthesis in Klebsiella aerogenes KCTC 2190

Class: Amino-acid biosynthesis. Proteins placed by automatic annotation (unreviewed entries).

Sub-pathway: L-cysteine from L-serine
Step 1 of 2: serine O-acetyltransferase (EC 2.3.1.30). Genes: cysE (EAE_06245, A0A0H3FLB0)
  L-serine + acetyl-CoA = O-acetyl-L-serine + CoA [RHEA:24560]
Step 2 of 2: cysteine synthase (EC 2.5.1.47). Genes: cysM (EAE_00400, A0A0H3FI81), EAE_00360 (A0A0H3FKS6)
  O-acetyl-L-serine + hydrogen sulfide = L-cysteine + acetate [RHEA:14829]
